EMBL GEMs Devosia lucknowensis L15: Nucleotide Salvage Pathway
Organism: Devosia lucknowensis L15
100 reactions and 56 genes.
The model file names no subsystems; reactions are grouped by the subsystem or pathway that their identifiers have in BiGG, VMH, KEGG or MetaCyc, so a group may be only a fragment of its pathway.

1. 2',3'-cyclic-nucleotide phosphodiesterase (UMP) (periplasm) (23PDE2pp), EC 3.1.4.16
   2',3'-Cyclic UMP + H2O -> 3'-UMP + H+  (periplasm)
   Genes: WP_086470131.1

2. 3'-nucleotidase (UMP) (periplasm) (3NTD2pp), EC 3.1.3.6
   3'-UMP + H2O -> Phosphate + Uridine  (periplasm)
   Genes: WP_086470131.1

3. 2',3'-cyclic-nucleotide phosphodiesterase (CMP) (periplasm) (23PDE4pp), EC 3.1.4.16
   2',3'-Cyclic CMP + H2O -> 3'-cmp + H+  (periplasm)
   Genes: WP_086470131.1

4. 3'-nucleotidase (CMP) (periplasm) (3NTD4pp), EC 3.1.3.6
   3'-cmp + H2O -> Cytidine + Phosphate  (periplasm)
   Genes: WP_086470131.1

5. 2',3'-cyclic-nucleotide phosphodiesterase (AMP) (periplasm) (23PDE7pp), EC 3.1.4.16
   2',3'-Cyclic AMP + H2O -> 3'-AMP + H+  (periplasm)
   Genes: WP_086470131.1

6. 3'-nucleotidase (AMP) (periplasm) (3NTD7pp), EC 3.1.3.6
   3'-AMP + H2O -> Adenosine + Phosphate  (periplasm)
   Genes: WP_086470131.1

7. 2',3'-cyclic-nucleotide phosphodiesterase (GMP) (periplasm) (23PDE9pp), EC 3.1.4.16
   2',3'-Cyclic GMP + H2O -> 3'-GMP + H+  (periplasm)
   Genes: WP_086470131.1

8. 3'-nucleotidase (GMP) (periplasm) (3NTD9pp), EC 3.1.3.6
   3'-GMP + H2O -> Guanosine + Phosphate  (periplasm)
   Genes: WP_086470131.1

9. Adenylate kinase (ADK1), EC 2.7.4.3
   AMP + ATP <-> 2 ADP  (cytosol)
   Genes: WP_086469599.1

10. Adentylate kinase (GTP) (ADK3), EC 2.7.4.4
   AMP + GTP <-> ADP + GDP  (cytosol)
   Genes: WP_086469599.1

11. Adenylate cyclase (ADNCYC), EC 4.6.1.1
   ATP -> CAMP + Diphosphate  (cytosol)

12. 3',5'-cyclic-nucleotide phosphodiesterase (PDE1), EC 3.1.4.53
   CAMP + H2O -> AMP + H+  (cytosol)
   Genes: WP_086470561.1 or WP_086470727.1

13. AMP nucleosidase (AMPN), EC 3.2.2.4
   AMP + H2O -> Adenine + Alpha-D-Ribose 5-phosphate  (cytosol)
   Genes: WP_086469397.1

14. Adenine deaminase (ADD), EC 3.5.4.2
   Adenine + H+ + H2O -> Hypoxanthine + Ammonium  (cytosol)
   Genes: WP_086470901.1

15. Hypoxanthine dehydrogenase (HXAND), EC 1.17.1.4
   H2O + Hypoxanthine + NAD+ -> H+ + NADH + Xanthine  (cytosol)
   Genes: WP_086470279.1 and WP_086470280.1

16. Purine-nucleoside phosphorylase (Xanthosine) (PUNP7), EC 2.4.2.1
   Phosphate + Xanthosine <-> Alpha-D-Ribose 1-phosphate + Xanthine  (cytosol)
   Genes: WP_086468563.1 or WP_086471703.1

17. Purine-nucleoside phosphorylase (Adenosine) (PUNP1), EC 2.4.2.1
   Adenosine + Phosphate <-> Adenine + Alpha-D-Ribose 1-phosphate  (cytosol)
   Genes: WP_086468563.1 or WP_086471703.1

18. Adenine phosphoribosyltransferase (ADPT), EC 2.4.2.8
   Adenine + 5-Phospho-alpha-D-ribose 1-diphosphate -> AMP + Diphosphate  (cytosol)
   Genes: WP_086470248.1

19. Purine-nucleoside phosphorylase (Deoxyadenosine) (PUNP2), EC 2.4.2.1
   Deoxyadenosine + Phosphate <-> 2-Deoxy-D-ribose 1-phosphate + Adenine  (cytosol)
   Genes: WP_086468563.1 or WP_086471703.1

20. Deoxyuridine phosphorylase (DURIPP), EC 2.4.2.4
   Deoxyuridine + Phosphate <-> 2-Deoxy-D-ribose 1-phosphate + Uracil  (cytosol)
   Genes: WP_086468563.1 or WP_086468566.1 or WP_086471703.1

21. Purine-nucleoside phosphorylase (Deoxyguanosine) (PUNP4), EC 2.4.2.4
   Deoxyguanosine + Phosphate <-> 2-Deoxy-D-ribose 1-phosphate + Guanine  (cytosol)
   Genes: WP_086468563.1 or WP_086471703.1

22. Purine-nucleoside phosphorylase (Deoxyinosine) (PUNP6), EC 2.4.2.4
   Deoxyinosine + Phosphate <-> 2-Deoxy-D-ribose 1-phosphate + Hypoxanthine  (cytosol)
   Genes: WP_086468563.1 or WP_086471703.1

23. Thymidine phosphorylase (TMDPP), EC 2.4.2.4
   Phosphate + Thymidine <-> 2-Deoxy-D-ribose 1-phosphate + Thymine  (cytosol)
   Genes: WP_086468566.1

24. Hypoxanthine phosphoribosyltransferase (Hypoxanthine) (HXPRT), EC 2.4.2.8
   Hypoxanthine + 5-Phospho-alpha-D-ribose 1-diphosphate -> IMP + Diphosphate  (cytosol)
   Genes: WP_086469748.1 or WP_086470675.1

25. 5'-nucleotidase (IMP) (NTD11), EC 3.1.3.5
   H2O + IMP -> Inosine + Phosphate  (cytosol)
   Genes: WP_086469277.1

26. Inosine hydrolase (INSH), EC 3.2.2.8
   H2O + Inosine -> Hypoxanthine + D-Ribose  (cytosol)
   Genes: WP_086470082.1

27. Purine-nucleoside phosphorylase (Inosine) (PUNP5), EC 2.4.2.15
   Inosine + Phosphate <-> Hypoxanthine + Alpha-D-Ribose 1-phosphate  (cytosol)
   Genes: WP_086468563.1 or WP_086471703.1

28. Purine-nucleoside phosphorylase (Guanosine) (PUNP3), EC 2.4.2.15
   Guanosine + Phosphate <-> Guanine + Alpha-D-Ribose 1-phosphate  (cytosol)
   Genes: WP_086468563.1 or WP_086471703.1

29. Guanine deaminase (GUAD), EC 3.5.4.3
   Guanine + H+ + H2O -> Ammonium + Xanthine  (cytosol)
   Genes: WP_086470273.1

30. Xanthine dehydrogenase (XAND), EC 1.17.1.4
   H2O + NAD+ + Xanthine -> H+ + NADH + Urate  (cytosol)
   Genes: WP_086470387.1 or (WP_086470279.1 and WP_086470280.1)

31. Xanthine phosphoribosyltransferase (XPPT), EC 2.4.2.8
   5-Phospho-alpha-D-ribose 1-diphosphate + Xanthine -> Diphosphate + Xanthosine 5'-phosphate  (cytosol)
   Genes: WP_086469748.1

32. 5'-nucleotidase (XMP) (NTD10), EC 3.1.3.5
   H2O + Xanthosine 5'-phosphate -> Phosphate + Xanthosine  (cytosol)
   Genes: WP_086469277.1 or WP_086470131.1

33. Xanthosine hydrolase (XTSNH), EC 3.2.2.1
   H2O + Xanthosine -> D-Ribose + Xanthine  (cytosol)
   Genes: WP_086470082.1

34. Guanine phosphoribosyltransferase (GUAPRT), EC 2.4.2.8
   Guanine + 5-Phospho-alpha-D-ribose 1-diphosphate -> GMP + Diphosphate  (cytosol)
   Genes: WP_086469748.1 or WP_086470675.1

35. Guanylate kinase (GMP:ATP) (GK1), EC 2.7.4.8
   ATP + GMP <-> ADP + GDP  (cytosol)
   Genes: WP_086469090.1

36. 5'-nucleotidase (GMP) (NTD9), EC 3.1.3.5
   GMP + H2O -> Guanosine + Phosphate  (cytosol)
   Genes: WP_086469277.1 or WP_086470131.1

37. Dihydrouracil dehydrogenase (NAD) (DURADx), EC 1.3.1.1
   5,6-dihydrouracil + NAD+ <-> H+ + NADH + Uracil  (cytosol)

38. Uracil phosphoribosyltransferase (UPPRT), EC 2.4.2.9
   5-Phospho-alpha-D-ribose 1-diphosphate + Uracil -> Diphosphate + UMP  (cytosol)
   Genes: WP_086468568.1

39. 5'-nucleotidase (UMP) (NTD2), EC 3.1.3.5
   H2O + UMP -> Phosphate + Uridine  (cytosol)
   Genes: WP_086469277.1 or WP_086470131.1 or WP_086470795.1

40. Uridine kinase  ATPUridine (URIK1), EC 2.7.1.48
   ATP + Uridine -> ADP + H+ + UMP  (cytosol)
   Genes: WP_086468547.1

41. UMP kinase (UMPK), EC 2.7.4.4
   ATP + UMP <-> ADP + UDP  (cytosol)
   Genes: WP_086469366.1 or WP_086471483.1

42. Uridine kinase (GTP:Uridine) (URIK2), EC 2.7.1.48
   GTP + Uridine -> GDP + H+ + UMP  (cytosol)
   Genes: WP_086468547.1

43. ATP amine hydrolysis (spontaneous) (ATPHs), EC 3.5.4.18
   ATP + H+ + H2O -> ITP + Ammonium  (cytosol)
   Genes: none (spontaneous)

44. Adentylate kinase (ITP) (ADK4)
   AMP + ITP <-> ADP + IDP  (cytosol)
   Genes: WP_086469599.1

45. Nucleoside triphosphate pyrophosphorylase (itp) (NTPP9), EC 3.6.1.8
   H2O + ITP -> H+ + IMP + Diphosphate  (cytosol)
   Genes: WP_086471568.1

46. Cytosine deaminase (CSND), EC 3.5.4.1
   Cytosine + H+ + H2O -> Ammonium + Uracil  (cytosol)
   Genes: WP_086470750.1

47. Cytidylate kinase (CMP) (CYTK1), EC 2.7.4.25
   ATP + CMP <-> ADP + CDP  (cytosol)
   Genes: WP_086471483.1

48. Nucleoside-diphosphate kinase (ATP:CDP) (NDPK3), EC 2.7.4.6
   ATP + CDP <-> ADP + CTP  (cytosol)
   Genes: WP_086469599.1 or WP_086470784.1

49. Nucleoside triphosphate pyrophosphorylase (ctp) (NTPP4), EC 3.6.1.8
   CTP + H2O -> CMP + H+ + Diphosphate  (cytosol)
   Genes: WP_086469419.1 or WP_086470451.1 or WP_086471894.1

50. Ribonucleoside-diphosphate reductase (CDP) (RNDR3), EC 1.17.4.1
   CDP + Reduced thioredoxin -> DCDP + H2O + Oxidized thioredoxin  (cytosol)
   Genes: WP_086469499.1 or WP_086471999.1

51. Cytidylate kinase (dCMP) (CYTK2), EC 2.7.4.25
   ATP + DCMP <-> ADP + DCDP  (cytosol)
   Genes: WP_086471483.1

52. Nucleoside-diphosphate kinase (ATP:dCDP) (NDPK7), EC 2.7.4.6
   ATP + DCDP <-> ADP + DCTP  (cytosol)
   Genes: WP_086469599.1 or WP_086470784.1

53. Nucleoside triphosphate pyrophosphorylase (dctp) (NTPP3), EC 3.6.1.65
   DCTP + H2O -> DCMP + H+ + Diphosphate  (cytosol)
   Genes: WP_086469419.1 or WP_086470451.1 or WP_086471894.1

54. 5'-nucleotidase (dCMP) (NTD3), EC 3.1.3.89
   DCMP + H2O -> Deoxycytidine + Phosphate  (cytosol)
   Genes: WP_086469277.1 or WP_086470131.1

55. Deoxycytidine deaminase (DCYTD), EC 3.5.4.5
   Deoxycytidine + H+ + H2O -> Deoxyuridine + Ammonium  (cytosol)
   Genes: WP_086468562.1

56. Deoxyuridine kinase (ATP:Deoxyuridine) (DURIK1), EC 2.7.1.21
   ATP + Deoxyuridine -> ADP + DUMP + H+  (cytosol)
   Genes: WP_086470174.1

57. 5'-nucleotidase (dUMP) (NTD1), EC 3.1.3.89
   DUMP + H2O -> Deoxyuridine + Phosphate  (cytosol)
   Genes: WP_086469277.1 or WP_086470131.1 or WP_086470795.1

58. Thymidylate synthase (TMDS), EC 2.1.1.45
   DUMP + 5,10-Methylenetetrahydrofolate -> 7,8-Dihydrofolate + DTMP  (cytosol)
   Genes: WP_086469955.1 or WP_086469995.1

59. DTMP kinase (DTMPK), EC 2.7.4.9
   ATP + DTMP <-> ADP + DTDP  (cytosol)
   Genes: WP_086469402.1

60. Nucleoside-diphosphate kinase (ATP:dTDP) (NDPK4), EC 2.7.4.6
   ATP + DTDP <-> ADP + DTTP  (cytosol)
   Genes: WP_086469599.1 or WP_086470784.1

61. Nucleoside triphosphate pyrophosphorylase (dttp) (NTPP7), EC 3.6.1.19
   DTTP + H2O -> DTMP + H+ + Diphosphate  (cytosol)
   Genes: WP_086469419.1

62. 5'-nucleotidase (dTMP) (NTD5), EC 3.1.3.89
   DTMP + H2O -> Phosphate + Thymidine  (cytosol)
   Genes: WP_086469277.1 or WP_086470131.1 or WP_086470795.1

63. Thymidine kinase (ATP:thymidine) (TMDK1), EC 2.7.1.21
   ATP + Thymidine -> ADP + DTMP + H+  (cytosol)
   Genes: WP_086470174.1

64. Uridylate kinase (dUMP) (URIDK2r), EC 2.7.4.9
   ATP + DUMP <-> ADP + DUDP  (cytosol)
   Genes: WP_086469366.1 or WP_086471483.1

65. Nucleoside-diphosphate kinase (ATP:dUDP) (NDPK6), EC 2.7.4.6
   ATP + DUDP <-> ADP + DUTP  (cytosol)
   Genes: WP_086469599.1 or WP_086470784.1

66. DUTP diphosphatase (DUTPDP), EC 3.6.1.23
   DUTP + H2O -> DUMP + H+ + Diphosphate  (cytosol)
   Genes: WP_086471388.1

67. Diguanylate cyclase (DGUNC)
   2 GTP -> 2 Diphosphate + Cyclic diguanosine monophosphate  (cytosol)
   Genes: WP_086468805.1 or WP_086468838.1 or WP_086468881.1 or WP_086469315.1 or WP_086470123.1 or WP_086470351.1 or WP_086470408.1 or WP_086470456.1 or WP_086470727.1 or WP_086470826.1 or WP_086471327.1 or WP_086471450.1 or WP_086471657.1 or WP_086471730.1

68. GTP amine hydrolysis (spontaneous) (GTPHs)
   GTP + H+ + H2O -> Ammonium + XTP  (cytosol)
   Genes: none (spontaneous)

69. Nucleoside triphosphate pyrophosphorylase (xtp) (NTPP11), EC 3.6.1.66
   H2O + XTP -> H+ + Diphosphate + Xanthosine 5'-phosphate  (cytosol)
   Genes: WP_086471568.1

70. Linear diguanylate phosphodiesterase (LDGUNPD)
   H2O + 5-Phosphoguanylyl(3->5)guanosine -> 2 GMP + H+  (cytosol)

71. Nucleoside-diphosphate kinase (ATP:GDP) (NDPK1), EC 2.7.4.6
   ATP + GDP <-> ADP + GTP  (cytosol)
   Genes: WP_086469599.1 or WP_086470784.1

72. Nucleoside-diphosphate kinase (ATP:UDP) (NDPK2), EC 2.7.4.6
   ATP + UDP <-> ADP + UTP  (cytosol)
   Genes: WP_086469599.1 or WP_086470784.1

73. Nucleoside triphosphate pyrophosphorylase (utp) (NTPP8), EC 3.6.1.8
   H2O + UTP -> H+ + Diphosphate + UMP  (cytosol)
   Genes: WP_086469419.1

74. Ribonucleoside-triphosphate reductase (UTP) (flavodoxin) (RNTR4c)
   UTP + Flavodoxin (reduced) - obsolete -> DUTP + H2O + Flavodoxin (oxidized) - obsolete  (cytosol)

75. Nicotinate-nucleotide adenylyltransferase (NNATr), EC 2.7.7.18
   ATP + H+ + Nicotinate D-ribonucleotide <-> Deamino-NAD+ + Diphosphate  (cytosol)
   Genes: WP_086471762.1

76. 5'-nucleotidase (CMP) (NTD4), EC 3.1.3.91
   CMP + H2O -> Cytidine + Phosphate  (cytosol)
   Genes: WP_086469277.1 or WP_086470131.1

77. Cytidine deaminase (CYTD), EC 3.5.4.5
   Cytidine + H+ + H2O -> Ammonium + Uridine  (cytosol)
   Genes: WP_086468562.1

78. ATP:cytidine 5'-phosphotransferase (CYTDK1), EC 2.7.1.48
   ATP + Cytidine -> ADP + CMP + H+  (cytosol)
   Genes: WP_086468547.1

79. Cytidine kinase (GTP) (CYTDK2), EC 2.7.1.48
   Cytidine + GTP -> CMP + GDP + H+  (cytosol)
   Genes: WP_086468547.1

80. 5'-nucleotidase (AMP) (NTD7), EC 3.1.3.5
   AMP + H2O -> Adenosine + Phosphate  (cytosol)
   Genes: WP_086469277.1 or WP_086470131.1

81. Adenosine deaminase (ADA), EC 3.5.4.4
   Adenosine + H+ + H2O -> Inosine + Ammonium  (cytosol)
   Genes: WP_086469053.1

82. Adenosine kinase (ADNK1), EC 2.7.1.74
   Adenosine + ATP -> ADP + AMP + H+  (cytosol)
   Genes: WP_086469599.1 or WP_086471581.1

83. Nucleoside triphosphate pyrophosphorylase (gtp) (NTPP2), EC 3.6.1.8
   GTP + H2O -> GMP + H+ + Diphosphate  (cytosol)
   Genes: WP_086469419.1

84. Nucleoside triphosphate pyrophosphorylase (atp) (NTPP6), EC 3.6.1.8
   ATP + H2O -> AMP + H+ + Diphosphate  (cytosol)
   Genes: WP_086469419.1

85. Ribonucleoside-diphosphate reductase (ADP) (RNDR1), EC 1.17.4.1
   ADP + Reduced thioredoxin -> DADP + H2O + Oxidized thioredoxin  (cytosol)
   Genes: WP_086469499.1 or WP_086471999.1

86. Deoxyadenylate kinase (DADK), EC 2.7.4.3
   ATP + DAMP <-> ADP + DADP  (cytosol)
   Genes: WP_086469599.1 or WP_086470257.1

87. Nucleoside-diphosphate kinase (ATP:dADP) (NDPK8), EC 2.7.4.6
   ATP + DADP <-> ADP + DATP  (cytosol)
   Genes: WP_086469599.1 or WP_086470784.1

88. DATP amine hydrolysis (spontaneous) (DATPHs)
   DATP + H+ + H2O -> DITP + Ammonium  (cytosol)
   Genes: none (spontaneous)

89. Nucleoside triphosphate pyrophosphorylase (ditp) (NTPP10), EC 3.6.1.66
   DITP + H2O -> DIMP + H+ + Diphosphate  (cytosol)
   Genes: WP_086471568.1

90. 5'-nucleotidase (dIMP) (NTD12)
   DIMP + H2O -> Deoxyinosine + Phosphate  (cytosol)
   Genes: WP_086469277.1

91. Nucleoside triphosphate pyrophosphorylase (datp) (NTPP5), EC 3.6.1.19
   DATP + H2O -> DAMP + H+ + Diphosphate  (cytosol)
   Genes: WP_086469419.1

92. 5'-nucleotidase (dAMP) (NTD6), EC 3.1.3.89
   DAMP + H2O -> Deoxyadenosine + Phosphate  (cytosol)
   Genes: WP_086469277.1 or WP_086470131.1

93. Deoxyadenosine deaminase (DADA), EC 3.5.4.4
   Deoxyadenosine + H+ + H2O -> Deoxyinosine + Ammonium  (cytosol)
   Genes: WP_086469053.1

94. Ribonucleoside-diphosphate reductase (GDP) (RNDR2), EC 1.17.4.1
   GDP + Reduced thioredoxin -> DGDP + H2O + Oxidized thioredoxin  (cytosol)
   Genes: WP_086469499.1 or WP_086471999.1

95. Deoxyguanylate kinase (dGMP:ATP) (DGK1), EC 2.7.4.8
   ATP + DGMP <-> ADP + DGDP  (cytosol)
   Genes: WP_086469090.1

96. Nucleoside-diphosphate kinase (ATP:dGDP) (NDPK5), EC 2.7.4.6
   ATP + DGDP <-> ADP + DGTP  (cytosol)
   Genes: WP_086469599.1 or WP_086470784.1

97. Nucleoside triphosphate pyrophosphorylase (dgtp) (NTPP1), EC 3.6.1.19
   DGTP + H2O -> DGMP + H+ + Diphosphate  (cytosol)
   Genes: WP_086469419.1

98. 5'-nucleotidase (dGMP) (NTD8), EC 3.1.3.89
   DGMP + H2O -> Deoxyguanosine + Phosphate  (cytosol)
   Genes: WP_086469277.1 or WP_086470131.1

99. Nucleoside triphosphate tripolyhydrolase (NTPTP1), EC 3.1.5.1
   DGTP + H2O -> Deoxyguanosine + Inorganic triphosphate  (cytosol)
   Genes: WP_086469270.1

100. Ribonucleoside-diphosphate reductase (UDP) (RNDR4), EC 1.17.4.1
   Reduced thioredoxin + UDP -> DUDP + H2O + Oxidized thioredoxin  (cytosol)
   Genes: WP_086469499.1 or WP_086471999.1

Genes: WP_086470131.1, WP_086469053.1, WP_086470901.1, WP_086469599.1, WP_086471581.1, WP_086470248.1, WP_086469397.1, WP_086470750.1, WP_086468562.1, WP_086468547.1, WP_086471483.1, WP_086470257.1, WP_086469090.1, WP_086468805.1, WP_086468838.1, WP_086468881.1, WP_086469315.1, WP_086470123.1, WP_086470351.1, WP_086470408.1, WP_086470456.1, WP_086470727.1, WP_086470826.1, WP_086471327.1, WP_086471450.1, WP_086471657.1, WP_086471730.1, WP_086469402.1, WP_086470174.1, WP_086468563.1, WP_086468566.1, WP_086471703.1, WP_086471388.1, WP_086470273.1, WP_086469748.1, WP_086470675.1, WP_086470279.1, WP_086470280.1, WP_086470082.1, WP_086470784.1, WP_086471762.1, WP_086469277.1, WP_086470795.1, WP_086469419.1, WP_086471568.1, WP_086470451.1, WP_086471894.1, WP_086469270.1, WP_086470561.1, WP_086469499.1, WP_086471999.1, WP_086469955.1, WP_086469995.1, WP_086469366.1, WP_086468568.1, WP_086470387.1